Coenzyme F420 biosynthesis in Candidatus Korarchaeum cryptofilum OPF8

Class: Cofactor biosynthesis. Proteins placed by automatic annotation (unreviewed entries).

Other members. Genes: Kcr_1267 (B1L6D4)
